One subsystem of EMBL GEMs Yangia pacifica DSM 26894, a genome-scale metabolic model of Yangia pacifica DSM 26894: 13 reactions and 12 genes.
The model file names no subsystems; reactions are grouped by the subsystem or pathway that their identifiers have in BiGG, VMH, KEGG or MetaCyc, so a group may be only a fragment of its pathway.

- 4-Hydroxybenzoate + H+ + Nicotinamide adenine dinucleotide phosphate - reduced + O2 -> H2O + Nicotinamide adenine dinucleotide phosphate + 3,4-Dihydroxybenzoate in the cytosol. 4 hydroxybenzoate NADPHoxygen oxidoreductase  3 hydroxylating (EC 1.14.13.33), encoded by WP_092424655.1.
- O2 + 3,4-Dihydroxybenzoate -> 2 H+ + Cis,cis-Butadiene-1,2,4-tricarboxylate in the cytosol. Protocatechuate 3 4 dioxygenase (EC 1.13.11.3), encoded by WP_092424508.1 and WP_092424739.1.
- H+ + Cis,cis-Butadiene-1,2,4-tricarboxylate -> 4-Carboxymuconolactone in the cytosol. MUCCY kt (EC 5.5.1.2), encoded by WP_092424506.1.
- H+ + 4-Carboxymuconolactone -> CO2 + 5-Oxo-4,5-dihydrofuran-2-acetate in the cytosol. 4CMLCL kt (EC 4.1.1.44), encoded by WP_092429452.1.
- H2O + 5-Oxo-4,5-dihydrofuran-2-acetate -> H+ + 3-Oxoadipate in the cytosol. 3-oxoadipate enol-lactone hydrolase (EC 3.1.1.24), encoded by WP_092424512.1 or WP_092429365.1.
- Succinyl-CoA + 3-Oxoadipate -> 3-Oxoadipyl-CoA + Succinate in the cytosol. 3-oxoadipate CoA-transferase (EC 2.8.3.6), encoded by WP_092426693.1 and WP_092426839.1.
- ATP + Coenzyme A + 3,4-Dihydroxy-trans-cinnamate -> AMP + Diphosphate + Caffeoyl-CoA in the cytosol. Feruloyl coenzyme A synthetase  AMP forming (EC 6.2.1.12), encoded by WP_092423729.1.
- H2O + Caffeoyl-CoA -> Acetyl-CoA + 3,4-dihydroxybenzaldehyde in the cytosol. Enoyl CoA hydratasealdolase, no gene assigned.
- H2O + Nicotinamide adenine dinucleotide + 3,4-dihydroxybenzaldehyde -> 2 H+ + Nicotinamide adenine dinucleotide - reduced + 3,4-Dihydroxybenzoate in the cytosol. VNDH 3, encoded by WP_092422328.1.
- 3-Dehydroshikimate -> H2O + 3,4-Dihydroxybenzoate in the cytosol. Dehydroshikimate dehydratase (EC 4.2.1.118), encoded by WP_092420330.1.
- ATP + Coenzyme A + Ferulate -> AMP + Diphosphate + Feruloyl-CoA in the cytosol. Feruloyl coenzyme A synthetase  AMP forming (EC 6.2.1.34), encoded by WP_092423729.1.
- H2O + Feruloyl-CoA -> Acetyl-CoA + Vanillin in the cytosol. Enoyl coa hydratasealdolase (EC 4.1.2.41), no gene assigned.
- H2O + Nicotinamide adenine dinucleotide + Vanillin -> 2 H+ + Nicotinamide adenine dinucleotide - reduced + Vanillate in the cytosol. VanillinNAD oxidoreductase (EC 1.2.1.67), encoded by WP_092422328.1.

Genes: WP_092426693.1, WP_092426839.1, WP_092429452.1, WP_092424655.1, WP_092423729.1, WP_092420330.1, WP_092424506.1, WP_092424512.1, WP_092429365.1, WP_092424508.1, WP_092424739.1, WP_092422328.1

Subsystem: Aromatic Compounds Degradation, B Ketoadipate pathway